A KEGG organism pathway
Organism: Limnospira indica (Prokaryotes > Bacteria > Cyanobacteriota > Limnospira)
Projected from a reference pathway through KEGG orthologs, so not all of it need apply to this organism.
Only part of this genome's gene assignments is listed here.

Reaction sequence 1 (genes listed for only part of it):
Step 1: GTP => Formamidopyrimidine nucleoside triphosphate. GTP + H2O <=> Formamidopyrimidine nucleoside triphosphate (R00428, EC 3.5.4.16). Catalysed by GTP cyclohydrolase IA: folE (H2674_12120), folE (H2674_18490).
Step 2: Formamidopyrimidine nucleoside triphosphate => 2,5-Diaminopyrimidine nucleoside triphosphate. Formamidopyrimidine nucleoside triphosphate + H2O <=> 2,5-Diaminopyrimidine nucleoside triphosphate + Formate (R05046, EC 3.5.4.16). Catalysed by GTP cyclohydrolase IA: folE.
Step 3: 2,5-Diaminopyrimidine nucleoside triphosphate <=> 2,5-Diamino-6-(5'-triphosphoryl-3',4'-trihydroxy-2'-oxopentyl)-amino-4-oxopyrimidine (R05048, EC 3.5.4.16). Catalysed by GTP cyclohydrolase IA: folE.
Step 4: 2,5-Diamino-6-(5'-triphosphoryl-3',4'-trihydroxy-2'-oxopentyl)-amino-4-oxopyrimidine => 7,8-Dihydroneopterin 3'-triphosphate. 7,8-Dihydroneopterin 3'-triphosphate + H2O <=> 2,5-Diamino-6-(5'-triphosphoryl-3',4'-trihydroxy-2'-oxopentyl)-amino-4-oxopyrimidine (R04639, EC 3.5.4.16). Catalysed by GTP cyclohydrolase IA: folE.
Step 5: 7,8-Dihydroneopterin 3'-triphosphate => 6-Carboxy-5,6,7,8-tetrahydropterin. Reaction R09959.
Step 6: 6-Carboxy-5,6,7,8-tetrahydropterin => 7-Carboxy-7-carbaguanine. Reaction R10002.
Step 7: 7-Carboxy-7-carbaguanine => 7-Cyano-7-carbaguanine. 2 ATP + Ammonia + 7-Carboxy-7-carbaguanine <=> 2 AMP + 2 Diphosphate + 7-Cyano-7-carbaguanine (R09978, EC 6.3.4.20). Catalysed by 7-cyano-7-deazaguanine synthase: queC (H2674_23825).
Step 8: 7-Cyano-7-carbaguanine => 7-Aminomethyl-7-carbaguanine. 7-Aminomethyl-7-carbaguanine + 2 NADP+ <=> 7-Cyano-7-carbaguanine + 2 NADPH + 2 H+ (R07605, EC 1.7.1.13). Catalysed by 7-cyano-7-deazaguanine reductase: queF (H2674_15545).

Reaction sequence 2 (genes listed for only part of it):
Step 1: GTP => (8S)-3',8-Cyclo-7,8-dihydroguanosine 5'-triphosphate. GTP + S-Adenosyl-L-methionine + Reduced acceptor <=> (8S)-3',8-Cyclo-7,8-dihydroguanosine 5'-triphosphate + 5'-Deoxyadenosine + L-Methionine + Acceptor (R09394, EC 4.1.99.22). Catalysed by GTP 3',8-cyclase: moaA (H2674_15345).
Step 2: (8S)-3',8-Cyclo-7,8-dihydroguanosine 5'-triphosphate => Precursor Z. (8S)-3',8-Cyclo-7,8-dihydroguanosine 5'-triphosphate + H2O <=> Precursor Z + Diphosphate (R11372, EC 4.6.1.17). Catalysed by cyclic pyranopterin monophosphate synthase: moaC (H2674_14445).
Step 3: Precursor Z => Molybdopterin. Precursor Z + 2 Thiocarboxy-[sulfur-carrier protein] <=> Molybdopterin + 2 Sulfur-carrier protein (R09395, EC 2.8.1.12). Catalysed by molybdopterin synthase catalytic subunit: H2674_15030.
Step 4: Molybdopterin => Adenylated molybdopterin. Reaction R09726.
Step 5: Adenylated molybdopterin => Molybdoenzyme molybdenum cofactor. Reaction R09735.

Further reactions:
* 7,8-Dihydroneopterin => 6-(Hydroxymethyl)-7,8-dihydropterin. 7,8-Dihydroneopterin <=> Glycolaldehyde + 6-(Hydroxymethyl)-7,8-dihydropterin (R03504, EC 4.1.2.25). Catalysed by 7,8-dihydroneopterin aldolase/epimerase/oxygenase: folB (H2674_05870).
* 6-(Hydroxymethyl)-7,8-dihydropterin => 6-Hydroxymethyl-7,8-dihydropterin diphosphate. ATP + 6-(Hydroxymethyl)-7,8-dihydropterin <=> AMP + 6-Hydroxymethyl-7,8-dihydropterin diphosphate (R03503, EC 2.7.6.3). Catalysed by 2-amino-4-hydroxy-6-hydroxymethyldihydropteridine diphosphokinase: folK (H2674_20590).
* 6-(Hydroxymethyl)-7,8-dihydropterin => Dihydropteroate. 6-(Hydroxymethyl)-7,8-dihydropterin + 4-Aminobenzoate <=> Dihydropteroate + H2O (R03066, EC 2.5.1.15). Catalysed by dihydropteroate synthase: folP (H2674_15835).
* 6-Hydroxymethyl-7,8-dihydropterin diphosphate => Dihydropteroate. 6-Hydroxymethyl-7,8-dihydropterin diphosphate + 4-Aminobenzoate <=> Diphosphate + Dihydropteroate (R03067, EC 2.5.1.15). Catalysed by dihydropteroate synthase: folP.
* 7,8-Dihydroneopterin => 7,8-Dihydroxanthopterin. 7,8-Dihydroneopterin + Oxygen <=> 7,8-Dihydroxanthopterin + Formate + Glycolaldehyde (R11037, EC 1.13.11.81). Catalysed by 7,8-dihydroneopterin aldolase/epimerase/oxygenase: folB.
* 7,8-Dihydroneopterin <=> 7,8-Dihydromonapterin (R11073, EC 5.1.99.8). Catalysed by 7,8-dihydroneopterin aldolase/epimerase/oxygenase: folB.
* Chorismate => 4-Amino-4-deoxychorismate. Chorismate + L-Glutamine <=> 4-Amino-4-deoxychorismate + L-Glutamate (R01716, EC 2.6.1.85). Catalysed by para-aminobenzoate synthetase / 4-amino-4-deoxychorismate lyase: pabB (H2674_08285).
* 4-Amino-4-deoxychorismate => 4-Aminobenzoate. 4-Amino-4-deoxychorismate <=> 4-Aminobenzoate + Pyruvate (R05553, EC 4.1.3.38). Catalysed by para-aminobenzoate synthetase / 4-amino-4-deoxychorismate lyase: pabB.

This pathway is Folate biosynthesis - Limnospira indica.
KEGG pathway lix00790
Class: Metabolism > Metabolism of cofactors and vitamins

Modules complete in this genome:
* PreQ1 biosynthesis, GTP => 7-Aminomethyl-7-deazaguanine (M00988)
